Pentose phosphate pathway in Paraburkholderia ginsengisoli

Class: Carbohydrate degradation. Proteins placed by automatic annotation (unreviewed entries).

Sub-pathway: D-ribose 5-phosphate from D-ribulose 5-phosphate (non-oxidative stage)
Step 1 of 1: ribose-5-phosphate isomerase (EC 5.3.1.6). Genes: rpiA (I6I06_05400, A0A7T4TA36)
  aldehydo-D-ribose 5-phosphate = D-ribulose 5-phosphate [RHEA:14657]

Sub-pathway: D-glyceraldehyde 3-phosphate and beta-D-fructose 6-phosphate from D-ribose 5-phosphate and D-xylulose 5-phosphate (non-oxidative stage)
Step 2 of 3: transaldolase (EC 2.2.1.2). Genes: tal (I6I06_07330, A0A7T4N4W3)
  D-sedoheptulose 7-phosphate + D-glyceraldehyde 3-phosphate = D-erythrose 4-phosphate + beta-D-fructose 6-phosphate [RHEA:17053]

Sub-pathway: D-ribulose 5-phosphate from D-glucose 6-phosphate (oxidative stage)
Step 1 of 3: glucose-6-phosphate dehydrogenase (NADP(+)) (EC 1.1.1.49); glucose-6-phosphate dehydrogenase [NAD(P)(+)] (EC 1.1.1.363). Genes: zwf (I6I06_07905, A0A7T4N555), zwf (I6I06_21315, A0A7T4N910), zwf (I6I06_27675, A0A7T4TBH7)
  D-glucose 6-phosphate + NADP(+) = 6-phospho-D-glucono-1,5-lactone + NADPH + H(+) [RHEA:15841]
Step 2 of 3: 6-phosphogluconolactonase (EC 3.1.1.31). Genes: pgl (I6I06_07910, A0A7T4N506)
  6-phospho-D-glucono-1,5-lactone + H2O = 6-phospho-D-gluconate + H(+) [RHEA:12556]
Step 3 of 3: phosphogluconate dehydrogenase (NADP(+)-dependent, decarboxylating) (EC 1.1.1.44). Genes: gndA (I6I06_19395, A0A7T4N8E7)
  6-phospho-D-gluconate + NADP(+) = D-ribulose 5-phosphate + CO2 + NADPH [RHEA:10116]

Not placed at a step:
Other members. Genes: gnd (I6I06_22950, A0A7T4N5Q0)
